Glyoxylate Metabolism in Bacillus horneckiae FJAT 2351
Subsystem of EMBL GEMs Bacillus horneckiae FJAT 2351, a genome-scale metabolic model of Bacillus horneckiae FJAT 2351. It holds 3 reactions and 3 genes.
The model file names no subsystems; reactions are grouped by the subsystem or pathway that their identifiers have in BiGG, VMH, KEGG or MetaCyc, so a group may be only a fragment of its pathway.

1. Glycerate kinase, EC 2.7.1.31
   ATP + (R)-Glycerate → 3-Phospho-D-glycerate + ADP + H+  (cytosol)
   Genes: WP_066392252.1

2. Glycolate dehydrogenase (NAD), EC 1.1.1.79
   Glyoxylate + H+ + NADH → Glycolate + NAD+  (cytosol)
   Genes: WP_066392255.1 or WP_066394189.1

3. Glycolate dehydrogenase (NADP), EC 1.1.1.79
   Glyoxylate + H+ + NADPH → Glycolate + NADP+  (cytosol)
   Genes: WP_066392255.1 or WP_066394189.1